A KEGG organism pathway
Organism: Streptomyces tuirus (Prokaryotes > Bacteria > Actinomycetota > Streptomyces)
Projected from a reference pathway through KEGG orthologs, so not all of it need apply to this organism.

Reactions:
* Succinate + Quinone => Fumarate + Hydroquinone. Quinone + Succinate <=> Hydroquinone + Fumarate (R02164, EC 1.3.5.1). Catalysed by succinate dehydrogenase flavoprotein subunit: GCM10017668_44050, sdhA (GCM10017668_46370), sdhA (GCM10017668_63090); succinate dehydrogenase iron-sulfur subunit: GCM10017668_44040, GCM10017668_46360, GCM10017668_63100; succinate dehydrogenase cytochrome b subunit: GCM10017668_44070, GCM10017668_63080; succinate dehydrogenase membrane anchor subunit: GCM10017668_44060.
* Ubiquinone + NADH + H+ => Ubiquinol + NAD+. Ubiquinone + NADH + H+ + 4 H+ <=> Ubiquinol + NAD+ + 4 H+ (R11945, EC 7.1.1.2). Catalysed by NADH-quinone oxidoreductase subunit A: nuoA (GCM10017668_41380), GCM10017668_41940; NADH-quinone oxidoreductase subunit B: nuoB1 (GCM10017668_41390), nuoB2 (GCM10017668_41950); NADH-quinone oxidoreductase subunit C: nuoC (GCM10017668_41400), GCM10017668_41960; NADH-quinone oxidoreductase subunit D: nuoD1 (GCM10017668_39220), nuoD2 (GCM10017668_41410); NADH-quinone oxidoreductase subunit E: GCM10017668_41420; NADH-quinone oxidoreductase subunit F: nuoF (GCM10017668_41430), GCM10017668_59110; NADH-quinone oxidoreductase subunit G: nuoG (GCM10017668_41440); NADH-quinone oxidoreductase subunit H: nuoH (GCM10017668_41450), nuoH (GCM10017668_41970); NADH-quinone oxidoreductase subunit I: nuoI1 (GCM10017668_41460), nuoI2 (GCM10017668_41980); NADH-quinone oxidoreductase subunit J: GCM10017668_41470, GCM10017668_41990; NADH-quinone oxidoreductase subunit K: nuoK2 (GCM10017668_41480), nuoK1 (GCM10017668_42000); NADH-quinone oxidoreductase subunit L: nuoL (GCM10017668_41490), GCM10017668_42010; NADH-quinone oxidoreductase subunit M: GCM10017668_41500, GCM10017668_42020; NADH-quinone oxidoreductase subunit N: nuoN (GCM10017668_41510), nuoN (GCM10017668_42030).

Other genes on the map:
* GCM10017668_28010: oxidoreductase [K03885; EC 1.6.5.9]
* GCM10017668_32780: NADH dehydrogenase [K03885; EC 1.6.5.9]
* GCM10017668_54500: oxidoreductase [K03885; EC 1.6.5.9]
* GCM10017668_58560: dehydrogenase [K03885; EC 1.6.5.9]
* GCM10017668_66570: oxidoreductase [K03885; EC 1.6.5.9]
* qcrA (GCM10017668_18010): cytochrome bc1 complex Rieske iron-sulfur subunit [K03890; EC 7.1.1.8]
* qcrB (GCM10017668_16660): cytochrome bc1 complex cytochrome b subunit [K03891; EC 7.1.1.8]
* qcrB (GCM10017668_18000): cytochrome bc1 complex cytochrome b subunit [K03891; EC 7.1.1.8]
* GCM10017668_18020: cystathionine beta-lyase [K03889; EC 7.1.1.8]
* ctaB (GCM10017668_15350): protoheme IX farnesyltransferase [K02257; EC 2.5.1.141]
* ctaF (GCM10017668_18060): putative cytochrome c oxidase polypeptide 4 [K27109; EC 7.1.1.9]
* ctaE (GCM10017668_18030): putative cytochrome c oxidase subunit 3 [K02276; EC 7.1.1.9]
* ctaD1 (GCM10017668_01040): putative cytochrome c oxidase subunit 1-alpha [K02274; EC 7.1.1.9]
* ctaD1 (GCM10017668_13420): putative cytochrome c oxidase subunit 1-alpha [K02274; EC 7.1.1.9]
* ctaD1 (GCM10017668_18070): putative cytochrome c oxidase subunit 1-alpha [K02274; EC 7.1.1.9]
* ctaC (GCM10017668_18080): putative cytochrome c oxidase subunit 2 [K02275; EC 7.1.1.9]
* GCM10017668_15320: cytochrome b561 [K02259; EC 1.17.99.9]
* GCM10017668_01100: cytochrome ubiquinol oxidase subunit I [K00425; EC 7.1.1.7]
* GCM10017668_34450: cytochrome ubiquinol oxidase subunit I [K00425; EC 7.1.1.7]
* GCM10017668_01090: cytochrome D ubiquinol oxidase subunit II [K00426; EC 7.1.1.7]
* GCM10017668_34440: cytochrome c oxidase assembly protein [K00426; EC 7.1.1.7]
* atpA (GCM10017668_48870): ATP synthase subunit alpha [K02111; EC 7.1.2.2, 7.2.2.1]
* atpD (GCM10017668_48890): ATP synthase subunit beta [K02112; EC 7.1.2.2, 7.2.2.1]
* atpG (GCM10017668_48880): ATP synthase gamma chain [K02115]
* atpH (GCM10017668_48860): ATP synthase subunit delta [K02113]
* atpC (GCM10017668_48900): ATP synthase epsilon chain [K02114]
* atpB (GCM10017668_48830): ATP synthase subunit a [K02108]
* atpF (GCM10017668_48850): ATP synthase subunit b [K02109]
* atpE (GCM10017668_48840): ATP synthase subunit c [K02110]
* ppa (GCM10017668_39030): inorganic pyrophosphatase [K01507; EC 3.6.1.1]
* ppk (GCM10017668_32500): polyphosphate kinase [K00937; EC 2.7.4.1]
* GCM10017668_02610: polyphosphate kinase 2 [K22468; EC 2.7.4.34]
* GCM10017668_03190: hypothetical protein [K22468; EC 2.7.4.34]

This pathway is Oxidative phosphorylation - Streptomyces tuirus.
KEGG pathway stui00190
Class: Metabolism > Energy metabolism

Modules complete in this genome:
* NADH:quinone oxidoreductase, prokaryotes (M00144)
* Succinate dehydrogenase, prokaryotes (M00149)
* Cytochrome bc1 complex respiratory unit (M00151)
* Cytochrome c oxidase, prokaryotes (M00155)
* F-type ATPase, prokaryotes and chloroplasts (M00157)
